A KEGG organism pathway
Organism: Candidatus Moanibacter tarae (Prokaryotes > Bacteria > Verrucomicrobiota > Moanibacter)
Projected from a reference pathway through KEGG orthologs, so not all of it need apply to this organism.

## Genes
* rpoB (DF168_00541): DNA-directed RNA polymerase subunit beta [K03043; EC 2.7.7.6]
* rpoC (DF168_00542): DNA-directed RNA polymerase subunit beta' [K03046; EC 2.7.7.6]
* rpoA (DF168_00571): DNA-directed RNA polymerase subunit alpha [K03040; EC 2.7.7.6]
* DF168_01621: hypothetical protein [K03060; EC 2.7.7.6]

The pathway described above: RNA polymerase - Candidatus Moanibacter tarae
KEGG pathway mtar03020
Class: Genetic Information Processing > Transcription
